Tetrahydrofolate interconversion in Endozoicomonas montiporae

Class: One-carbon metabolism. Proteins placed by automatic annotation (unreviewed entries).

Member: glycine hydroxymethyltransferase (EC 2.1.2.1). Genes: glyA (GZ77_21560, A0A081N3I5)
  (6R)-5,10-methylene-5,6,7,8-tetrahydrofolate + glycine + H2O = (6S)-5,6,7,8-tetrahydrofolate + L-serine [RHEA:15481]
Member: methylenetetrahydrofolate reductase (NADH) (EC 1.5.1.54); methylenetetrahydrofolate reductase [NAD(P)H] (EC 1.5.1.20). Genes: GZ77_24480 (A0A081MZQ1)
  (6S)-5-methyl-5,6,7,8-tetrahydrofolate + NAD(+) = (6R)-5,10-methylene-5,6,7,8-tetrahydrofolate + NADH + H(+) [RHEA:19821]
Member: methenyltetrahydrofolate cyclohydrolase (EC 3.5.4.9); methylenetetrahydrofolate dehydrogenase (NADP(+)) (EC 1.5.1.5). Genes: folD (GZ77_05640, A0A081NBZ4)
  (6R)-5,10-methenyltetrahydrofolate + H2O = (6R)-10-formyltetrahydrofolate + H(+) [RHEA:23700]
  (6R)-5,10-methylene-5,6,7,8-tetrahydrofolate + NADP(+) = (6R)-5,10-methenyltetrahydrofolate + NADPH [RHEA:22812]
